MapMan bin: Secondary metabolism > terpenoids > methylerythritol phosphate (MEP) pathway > 4-hydroxy-3-methylbut-2-enyl diphosphate reductase
Species: Miscanthus sinensis
Database: MapMan bin assignment (PLAZA 5.0)
Identifier: 9.1.2.8
Parent bin: Secondary metabolism > terpenoids > methylerythritol phosphate (MEP) pathway

Genes assigned to this bin (2):
- Misin01G091700
- Misin02G083200
